Pathway: Aminoacyl-tRNA biosynthesis - Nitrosococcus oceani
KEGG pathway noc00970
Organism: Nitrosococcus oceani (Prokaryotes > Bacteria > other Gammaproteobacteria > Nitrosococcus)
The steps and any description are KEGG's general ones. This genome's genes are matched to them by orthology.
Class: Genetic Information Processing > Translation

Reactions:
- L-Tyrosine => L-Tyrosyl-tRNA(Tyr). ATP + L-Tyrosine + tRNA(Tyr) <=> AMP + Diphosphate + L-Tyrosyl-tRNA(Tyr) (R02918, EC 6.1.1.1). Catalysed by tyrosyl-tRNA synthetase: Noc_0911.
- L-Alanine => L-Alanyl-tRNA. ATP + L-Alanine + tRNA(Ala) <=> AMP + Diphosphate + L-Alanyl-tRNA (R03038, EC 6.1.1.7). Catalysed by alanyl-tRNA synthetase: Noc_0926.
- L-Arginine => L-Arginyl-tRNA(Arg). ATP + L-Arginine + tRNA(Arg) <=> AMP + Diphosphate + L-Arginyl-tRNA(Arg) (R03646, EC 6.1.1.19). Catalysed by arginyl-tRNA synthetase: Noc_0027.
- L-Asparaginyl-tRNA(Asn) => L-Aspartyl-tRNA(Asn). L-Asparaginyl-tRNA(Asn) + L-Glutamate + Orthophosphate + ADP <=> L-Aspartyl-tRNA(Asn) + L-Glutamine + ATP + H2O (R04212, EC 6.3.5.6). Catalysed by aspartyl-tRNA(Asn)/glutamyl-tRNA(Gln) amidotransferase subunit A: Noc_2636; aspartyl-tRNA(Asn)/glutamyl-tRNA(Gln) amidotransferase subunit B: Noc_2014; aspartyl-tRNA(Asn)/glutamyl-tRNA(Gln) amidotransferase subunit C: Noc_2635.
- L-Cysteine => L-Cysteinyl-tRNA(Cys). ATP + L-Cysteine + tRNA(Cys) <=> AMP + Diphosphate + L-Cysteinyl-tRNA(Cys) (R03650, EC 6.1.1.16). Catalysed by cysteinyl-tRNA synthetase: Noc_2249.
- L-Glutamate => L-Glutamyl-tRNA(Gln). ATP + L-Glutamate + tRNA(Gln) <=> AMP + Diphosphate + L-Glutamyl-tRNA(Gln) (R03651, EC 6.1.1.24). Catalysed by nondiscriminating glutamyl-tRNA synthetase: Noc_2250.
- Glutaminyl-tRNA => L-Glutamyl-tRNA(Gln). Glutaminyl-tRNA + L-Glutamate + Orthophosphate + ADP <=> L-Glutamyl-tRNA(Gln) + L-Glutamine + ATP + H2O (R03905, EC 6.3.5.7). Catalysed by aspartyl-tRNA(Asn)/glutamyl-tRNA(Gln) amidotransferase subunit A: Noc_2636; aspartyl-tRNA(Asn)/glutamyl-tRNA(Gln) amidotransferase subunit B: Noc_2014; aspartyl-tRNA(Asn)/glutamyl-tRNA(Gln) amidotransferase subunit C: Noc_2635.
- Glycine => Glycyl-tRNA(Gly). ATP + Glycine + tRNA(Gly) <=> AMP + Diphosphate + Glycyl-tRNA(Gly) (R03654, EC 6.1.1.14). Catalysed by glycyl-tRNA synthetase alpha chain: Noc_0372; glycyl-tRNA synthetase beta chain: Noc_0373.
- L-Histidine => L-Histidyl-tRNA(His). ATP + L-Histidine + tRNA(His) <=> AMP + Diphosphate + L-Histidyl-tRNA(His) (R03655, EC 6.1.1.21). Catalysed by histidyl-tRNA synthetase: Noc_0902.
- L-Isoleucine => L-Isoleucyl-tRNA(Ile). ATP + L-Isoleucine + tRNA(Ile) <=> AMP + Diphosphate + L-Isoleucyl-tRNA(Ile) (R03656, EC 6.1.1.5). Catalysed by isoleucyl-tRNA synthetase: Noc_2277.
- L-Leucine => L-Leucyl-tRNA. ATP + L-Leucine + tRNA(Leu) <=> AMP + Diphosphate + L-Leucyl-tRNA (R03657, EC 6.1.1.4). Catalysed by leucyl-tRNA synthetase: Noc_2665.
- L-Lysine => L-Lysyl-tRNA. ATP + L-Lysine + tRNA(Lys) <=> AMP + Diphosphate + L-Lysyl-tRNA (R03658, EC 6.1.1.6). Catalysed by lysyl-tRNA synthetase, class I: Noc_1618.
- L-Methionine => L-Methionyl-tRNA. ATP + L-Methionine + tRNA(Met) <=> AMP + Diphosphate + L-Methionyl-tRNA (R03659, EC 6.1.1.10). Catalysed by methionyl-tRNA synthetase: Noc_0971.
- L-Methionyl-tRNA + 10-Formyltetrahydrofolate <=> Tetrahydrofolate + N-Formylmethionyl-tRNA (R03940, EC 2.1.2.9). Catalysed by methionyl-tRNA formyltransferase: Noc_3015.
- L-Phenylalanine => L-Phenylalanyl-tRNA(Phe). ATP + L-Phenylalanine + tRNA(Phe) <=> AMP + Diphosphate + L-Phenylalanyl-tRNA(Phe) (R03660, EC 6.1.1.20). Catalysed by phenylalanyl-tRNA synthetase alpha chain: Noc_1144; phenylalanyl-tRNA synthetase beta chain: Noc_1145.
- L-Proline => L-Prolyl-tRNA(Pro). ATP + L-Proline + tRNA(Pro) <=> AMP + Diphosphate + L-Prolyl-tRNA(Pro) (R03661, EC 6.1.1.15). Catalysed by prolyl-tRNA synthetase: Noc_0897.
- L-Serine => L-Seryl-tRNA(Ser). ATP + L-Serine + tRNA(Ser) <=> AMP + Diphosphate + L-Seryl-tRNA(Ser) (R03662, EC 6.1.1.11). Catalysed by seryl-tRNA synthetase: Noc_1036.
- L-Threonine => L-Threonyl-tRNA(Thr). ATP + L-Threonine + tRNA(Thr) <=> AMP + Diphosphate + L-Threonyl-tRNA(Thr) (R03663, EC 6.1.1.3). Catalysed by threonyl-tRNA synthetase: Noc_1140.
- L-Tryptophan => L-Tryptophanyl-tRNA(Trp). ATP + L-Tryptophan + tRNA(Trp) <=> AMP + Diphosphate + L-Tryptophanyl-tRNA(Trp) (R03664, EC 6.1.1.2). Catalysed by tryptophanyl-tRNA synthetase: Noc_1038.
- L-Valine => L-Valyl-tRNA(Val). ATP + L-Valine + tRNA(Val) <=> AMP + Diphosphate + L-Valyl-tRNA(Val) (R03665, EC 6.1.1.9). Catalysed by valyl-tRNA synthetase: Noc_1091.
- L-Aspartate => L-Aspartyl-tRNA(Asp). tRNA(Asp) + L-Aspartate + ATP <=> L-Aspartyl-tRNA(Asp) + Diphosphate + AMP (R05577, EC 6.1.1.12). Catalysed by aspartyl-tRNA synthetase: Noc_0302.
- L-Glutamate => L-Glutamyl-tRNA(Glu). tRNA(Glu) + L-Glutamate + ATP <=> L-Glutamyl-tRNA(Glu) + Diphosphate + AMP (R05578, EC 6.1.1.17, 6.1.1.24). Catalysed by glutamyl-tRNA synthetase: Noc_0264; nondiscriminating glutamyl-tRNA synthetase: Noc_2250.
- L-Serine => L-Seryl-tRNA(Sec). ATP + L-Serine + tRNA(Sec) <=> AMP + Diphosphate + L-Seryl-tRNA(Sec) (R08218, EC 6.1.1.11). Catalysed by seryl-tRNA synthetase: Noc_1036.

Other genes on the map:
- Noc_R0012: tRNA-Ala [K14218]
- Noc_R0049: tRNA-Ala [K14218]
- Noc_R0029: tRNA-Ala [K14218]
- Noc_R0008: tRNA-Arg [K14219]
- Noc_R0034: tRNA-Arg [K14219]
- Noc_R0039: tRNA-Arg [K14219]
- Noc_R0004: tRNA-Arg [K14219]
- Noc_R0016: tRNA-Asn [K14220]
- Noc_R0031: tRNA-Asp [K14221]
- Noc_R0021: tRNA-Cys [K14222]
- Noc_R0050: tRNA-Gln [K14223]
- Noc_R0005: tRNA-Gln [K14223]
- Noc_R0030: tRNA-Glu [K14224]
- Noc_R0009: tRNA-Glu [K14224]
- Noc_R0043: tRNA-Gly [K14225]
- Noc_R0019: tRNA-Gly [K14225]
- Noc_R0022: tRNA-Gly [K14225]
- Noc_R0038: tRNA-His [K14226]
- Noc_R0011: tRNA-Ile [K14227]
- Noc_R0046: tRNA-Leu [K14228]
- Noc_R0023: tRNA-Leu [K14228]
- Noc_R0052: tRNA-Leu [K14228]
- Noc_R0025: tRNA-Leu [K14228]
- Noc_R0002: tRNA-Lys [K14229]
- Noc_R0037: tRNA-Lys [K14229]
- Noc_R0006: tRNA-Met [K14230]
- Noc_R0001: tRNA-Met [K14230]
- Noc_R0035: tRNA-Met [K14230]
- Noc_R0053: tRNA-Phe [K14231]
- Noc_R0040: tRNA-Pro [K14232]
- Noc_R0018: tRNA-Pro [K14232]
- Noc_R0054: tRNA-Pro [K14232]
- Noc_R0007: tRNA-Ser [K14233]
- Noc_R0015: tRNA-Ser [K14233]
- Noc_R0024: tRNA-Ser [K14233]
- Noc_R0047: tRNA-Ser [K14233]
- Noc_R0042: tRNA-Thr [K14234]
- Noc_R0033: tRNA-Thr [K14234]
- Noc_R0003: tRNA-Thr [K14234]
- Noc_R0041: tRNA-Trp [K14235]
- Noc_R0044: tRNA-Tyr [K14236]
- Noc_R0045: tRNA-Val [K14237]
- Noc_R0017: tRNA-Val [K14237]
- Noc_R0032: tRNA-Val [K14237]
